Homologous recombination - Pediococcus acidilactici
KEGG pathway paci03440
Organism: Pediococcus acidilactici (Prokaryotes > Bacteria > Bacilli > Pediococcus)
Derived from the reference map by orthology, which does not show that the pathway is active here.
Class: Genetic Information Processing > Replication and repair

[Genes]
  A4V11_02590: single-stranded-DNA-specific exonuclease RecJ [K07462; EC 3.1.-.-]
  A4V11_06925: single-stranded DNA-binding protein [K03111]
  A4V11_04350: single-stranded DNA-binding protein [K03111]
  A4V11_06905: DNA replication/repair protein RecF [K03629]
  A4V11_02330: DNA repair protein RecO [K03584]
  A4V11_04815: recombination protein RecR [K06187]
  A4V11_03315: DNA recombination/repair protein RecA [K03553]
  A4V11_00695: DNA polymerase I [K02335; EC 2.7.7.7]
  A4V11_03295: Holliday junction DNA helicase RuvA [K03550]
  A4V11_03290: Holliday junction DNA helicase RuvB [K03551; EC 5.6.2.4]
  A4V11_01120: ATP-dependent DNA helicase RecG [K03655; EC 5.6.2.4]
  A4V11_02780: exodeoxyribonuclease V subunit alpha [K03581; EC 3.1.11.5]
  A4V11_02290: DNA polymerase III subunit alpha [K02337; EC 2.7.7.7]
  polC (A4V11_01365): PolC-type DNA polymerase III [K03763; EC 2.7.7.7]
  A4V11_06895: DNA polymerase III subunit beta [K02338; EC 2.7.7.7]
  A4V11_04825: DNA polymerase III subunit gamma/tau [K02343; EC 2.7.7.7]
  A4V11_02675: DNA polymerase III subunit delta [K02340; EC 2.7.7.7]
  A4V11_04800: DNA polymerase III subunit delta' [K02341; EC 2.7.7.7]
  A4V11_09150: exonuclease [K02342; EC 2.7.7.7]
  A4V11_01065: primosomal protein N' [K04066; EC 5.6.2.4]
